Pathway: Monobactam biosynthesis - Tenacibaculum tangerinum
KEGG pathway ttg00261
Organism: Tenacibaculum tangerinum (Prokaryotes > Bacteria > Bacteroidota > Tenacibaculum)
Projected from a reference pathway through KEGG orthologs, so not all of it need apply to this organism.
Only part of this genome's gene assignments is listed here.
Class: Metabolism > Biosynthesis of other secondary metabolites

[Reactions]
- L-Aspartate => 4-Phospho-L-aspartate. ATP + L-Aspartate <=> ADP + 4-Phospho-L-aspartate (R00480, EC 2.7.2.4). Catalysed by aspartate kinase: P8625_12115; bifunctional aspartokinase / homoserine dehydrogenase 1: thrA (P8625_03495), thrA (P8625_05715).
- Sulfate => Adenylyl sulfate. ATP + Sulfate <=> Diphosphate + Adenylyl sulfate (R00529, EC 2.7.7.4). Catalysed by sulfate adenylyltransferase subunit 1: P8625_00505; sulfate adenylyltransferase subunit 2: cysD (P8625_00500).
- Pyruvate + L-Aspartate 4-semialdehyde => (2S,4S)-4-Hydroxy-2,3,4,5-tetrahydrodipicolinate. L-Aspartate 4-semialdehyde + Pyruvate <=> (2S,4S)-4-Hydroxy-2,3,4,5-tetrahydrodipicolinate + H2O (R10147, EC 4.3.3.7). Catalysed by 4-hydroxy-tetrahydrodipicolinate synthase: dapA (P8625_01155).
- (2S,4S)-4-Hydroxy-2,3,4,5-tetrahydrodipicolinate => 2,3,4,5-Tetrahydrodipicolinate. 2,3,4,5-Tetrahydrodipicolinate + NAD+ + H2O <=> (2S,4S)-4-Hydroxy-2,3,4,5-tetrahydrodipicolinate + NADH + H+ (R04198, EC 1.17.1.8). Catalysed by 4-hydroxy-tetrahydrodipicolinate reductase: dapB (P8625_16085).
- (2S,4S)-4-Hydroxy-2,3,4,5-tetrahydrodipicolinate => 2,3,4,5-Tetrahydrodipicolinate. 2,3,4,5-Tetrahydrodipicolinate + NADP+ + H2O <=> (2S,4S)-4-Hydroxy-2,3,4,5-tetrahydrodipicolinate + NADPH + H+ (R04199, EC 1.17.1.8). Catalysed by 4-hydroxy-tetrahydrodipicolinate reductase: dapB.

[Other genes on the map]
- P8625_10555: aspartate-semialdehyde dehydrogenase [K00133; EC 1.2.1.11]
